Cell cycle organisation > DNA replication > elongation > DNA polymerase alpha complex > catalytic component POLA1
Sequoiadendron giganteum, MapMan bin assignment (PLAZA 5.0)

Identifier: 13.2.3.1.1
Parent bin: Cell cycle organisation > DNA replication > elongation > DNA polymerase alpha complex

Genes assigned to this bin (4):
SEGI_21985, SEGI_29171, SEGI_30504, SEGI_39908
